One subsystem of EMBL GEMs Microvirga vignae BR3299, a genome-scale metabolic model of Microvirga vignae BR3299: 7 reactions and 5 genes.
The model file names no subsystems; reactions are grouped by the subsystem or pathway that their identifiers have in BiGG, VMH, KEGG or MetaCyc, so a group may be only a fragment of its pathway.

1. Acetyl CoA C acyltransferase  decanoyl CoA, EC 2.3.1.16
   Acetyl-CoA + Decanoyl CoA ⇌ 3-Oxododecanoyl-CoA + CoA  (cytosol)

2. Acetyl CoA C acyltransferase  dodecanoyl CoA
   Acetyl-CoA + Dodecanoyl CoA n C120CoA ⇌ 3-Oxotetradecanoyl-CoA + CoA  (cytosol)

3. Acyl CoA dehydrogenase  2 methylbutnoyl CoA, EC 1.3.99.2
   O2 + 2 2-Methylbutanoyl-CoA → 2 H2O + 2 Trans-2-Methylbut-2-enoyl-CoA  (cytosol)
   Genes: WP_047187405.1

4. Acyl CoA dehydrogenase  decanoyl CoA, EC 1.1.1, 1.3.99.3
   NAD+ + Decanoyl CoA ⇌ Trans-Dec-2-enoyl-CoA + H+ + NADH  (cytosol)
   Genes: WP_047187045.1

5. Acyl CoA dehydrogenase  dodecanoyl CoA
   NAD+ + Dodecanoyl CoA n C120CoA ⇌ H+ + NADH + Trans Dodec 2 enoyl CoA  (cytosol)
   Genes: WP_047187045.1

6. 3 hydroxyacyl CoA dehydrogenase
   NAD+ + 3-Hydroxy-2-methylpropanoate → H+ + NADH + S Methylmalonate semialdehyde  (cytosol)
   Genes: WP_047189878.1

7. B-ketoacyl synthetase (n-C14:0), EC 2.3.1.41
   Acetyl-CoA + 17 H+ + 6 Malonyl-CoA + 12 NADPH → 6 CO2 + 7 CoA + 5 H2O + 12 NADP+ + Tetradecanoate (n-C14:0)  (cytosol)
   Genes: WP_047187192.1 and WP_047191776.1

Subsystem: Lipids